A KEGG organism pathway
Organism: Acetoanaerobium noterae (Prokaryotes > Bacteria > Clostridia > Acetoanaerobium)
Derived from the reference map by orthology, which does not show that the pathway is active here.
Only part of this genome's gene assignments is listed here.

Genes
  ptsI (ANDSL2_01650): phosphoenolpyruvate-protein phosphotransferase (PTS system enzyme I) [K08483; EC 2.7.3.9]

This pathway is Phosphotransferase system (PTS) - Acetoanaerobium noterae.
KEGG pathway anot02060
Class: Environmental Information Processing > Membrane transport
